Biosynthesis of secondary metabolites in Brettanomyces bruxellensis (part 5 of 5)
Subsystem of ecModel_batch_improved (Yeast-Species-GEMs, ec_Dekkera_bruxellensis_GEM), a genome-scale metabolic model of Brettanomyces bruxellensis. It holds 688 reactions and 240 genes.

reaction | equation | compartment | EC | gene rule | PMID
r_2496No1: phosphatidyl-N-methylethanolamine methyltransferase (1-16:0, 2-16:1), ER membrane (No1) | S-adenosyl-L-methionine [endoplasmic reticulum membrane] + phosphatidyl-N-methylethanolamine (1-16:0, 2-16:1) [endoplasmic reticulum membrane] + 1.3623e-06 prot_A0A3F2Y760 [cytoplasm] => H+ [endoplasmic reticulum membrane] + S-adenosyl-L-homocysteine [endoplasmic reticulum membrane] + phosphatidyl-N,N-dimethylethanolamine (1-16:0, 2-16:1) [endoplasmic reticulum membrane] | several | - | A0A3F2Y760_DEKBR | -
r_2504No1: phosphatidyl-N,N-dimethylethanolamine methyltransferase (1-16:0, 2-16:1), ER membrane (No1) | S-adenosyl-L-methionine [endoplasmic reticulum membrane] + phosphatidyl-N,N-dimethylethanolamine (1-16:0, 2-16:1) [endoplasmic reticulum membrane] + 1.3623e-06 prot_A0A3F2Y760 [cytoplasm] => H+ [endoplasmic reticulum membrane] + S-adenosyl-L-homocysteine [endoplasmic reticulum membrane] + phosphatidylcholine (1-16:0, 2-16:1) [endoplasmic reticulum membrane] | several | - | A0A3F2Y760_DEKBR | -
r_2528: cholinephosphotransferase (1-16:0, 2-16:1), ER membrane | diglyceride (1-16:0, 2-16:1) + CDP-choline => H+ + CMP + phosphatidylcholine (1-16:0, 2-16:1) | endoplasmic reticulum membrane | 2.7.8.1, 2.7.8.2 | A0A3F2Y2V4_DEKBR | -
arm_r_2333: 1-acyl-sn-glycerol-3-phosphate acyltransferase (1-16:0, 2-18:1), ER membrane (arm) | oleoyl-CoA + 1-acyl-sn-glycerol 3-phosphate (16:0) => pmet_r_2333 | endoplasmic reticulum membrane | - | A0A3F2Y2U2_DEKBR or A0A3F2Y3G0_DEKBR | -
r_2333No1: 1-acyl-sn-glycerol-3-phosphate acyltransferase (1-16:0, 2-18:1), ER membrane (No1) | pmet_r_2333 [endoplasmic reticulum membrane] + 0.0037037 prot_A0A3F2Y2U2 [cytoplasm] => CoA [endoplasmic reticulum membrane] + phosphatidate (1-16:0, 2-18:1) [endoplasmic reticulum membrane] | several | - | A0A3F2Y2U2_DEKBR | -
r_2345: PA phosphatase (1-16:0, 2-18:1), ER membrane | H2O + phosphatidate (1-16:0, 2-18:1) => phosphate + diglyceride (1-16:0, 2-18:1) | endoplasmic reticulum membrane | 3.1.3.4 | A0A3F2Y8J8_DEKBR | -
r_2516: DAG kinase (1-16:0, 2-18:1), ER membrane | diglyceride (1-16:0, 2-18:1) + CTP => H+ + phosphatidate (1-16:0, 2-18:1) + CDP | endoplasmic reticulum membrane | 2.7.1.174 | A0A3F2Y3Q0_DEKBR | -
r_2524: ethanolaminephosphotransferase (1-16:0, 2-18:1), ER membrane | diglyceride (1-16:0, 2-18:1) + CDP-ethanolamine => H+ + CMP + phosphatidylethanolamine (1-16:0, 2-18:1) | endoplasmic reticulum membrane | 2.7.8.1, 2.7.8.2 | A0A3F2Y2V4_DEKBR | -
r_2492No1: PE methyltransferase (1-16:0, 2-18:1), ER membrane (No1) | S-adenosyl-L-methionine [endoplasmic reticulum membrane] + phosphatidylethanolamine (1-16:0, 2-18:1) [endoplasmic reticulum membrane] + 1.3623e-06 prot_A0A3F2Y760 [cytoplasm] => H+ [endoplasmic reticulum membrane] + S-adenosyl-L-homocysteine [endoplasmic reticulum membrane] + phosphatidyl-N-methylethanolamine (1-16:0, 2-18:1) [endoplasmic reticulum membrane] | several | - | A0A3F2Y760_DEKBR | -
r_2500No1: phosphatidyl-N-methylethanolamine methyltransferase (1-16:0, 2-18:1), ER membrane (No1) | S-adenosyl-L-methionine [endoplasmic reticulum membrane] + phosphatidyl-N-methylethanolamine (1-16:0, 2-18:1) [endoplasmic reticulum membrane] + 1.3623e-06 prot_A0A3F2Y760 [cytoplasm] => H+ [endoplasmic reticulum membrane] + S-adenosyl-L-homocysteine [endoplasmic reticulum membrane] + phosphatidyl-N,N-dimethylethanolamine (1-16:0, 2-18:1) [endoplasmic reticulum membrane] | several | - | A0A3F2Y760_DEKBR | -
r_2508No1: phosphatidyl-N,N-dimethylethanolamine methyltransferase (1-16:0, 2-18:1), ER membrane (No1) | S-adenosyl-L-methionine [endoplasmic reticulum membrane] + phosphatidyl-N,N-dimethylethanolamine (1-16:0, 2-18:1) [endoplasmic reticulum membrane] + 1.3623e-06 prot_A0A3F2Y760 [cytoplasm] => H+ [endoplasmic reticulum membrane] + S-adenosyl-L-homocysteine [endoplasmic reticulum membrane] + phosphatidylcholine (1-16:0, 2-18:1) [endoplasmic reticulum membrane] | several | - | A0A3F2Y760_DEKBR | -
r_2532: cholinephosphotransferase (1-16:0, 2-18:1), ER membrane | diglyceride (1-16:0, 2-18:1) + CDP-choline => H+ + CMP + phosphatidylcholine (1-16:0, 2-18:1) | endoplasmic reticulum membrane | 2.7.8.1, 2.7.8.2 | A0A3F2Y2V4_DEKBR | -
r_2333No2: 1-acyl-sn-glycerol-3-phosphate acyltransferase (1-16:0, 2-18:1), ER membrane (No2) | pmet_r_2333 [endoplasmic reticulum membrane] + 0.0037037 prot_A0A3F2Y3G0 [cytoplasm] => CoA [endoplasmic reticulum membrane] + phosphatidate (1-16:0, 2-18:1) [endoplasmic reticulum membrane] | several | - | A0A3F2Y3G0_DEKBR | -
r_2312: dihydroxyacetone phosphate acyltransferase (16:0), ER membrane | palmitoyl-CoA + dihydroxyacetone phosphate => CoA + acylglycerone phosphate (16:0) | endoplasmic reticulum membrane | 2.3.1.15, 2.3.1.42 | A0A3F2XYC1_DEKBR or A0A3F2Y4Q2_DEKBR | -
r_2156No1: elongase II (3-oxooctadecanoyl-CoA) (No1) | malonyl-CoA [endoplasmic reticulum membrane] + H+ [endoplasmic reticulum membrane] + palmitoyl-CoA [endoplasmic reticulum membrane] + 2.7778e-06 prot_A0A3F2XYM5 [cytoplasm] => CO2 [endoplasmic reticulum membrane] + CoA [endoplasmic reticulum membrane] + 3-oxooctadecanoyl-CoA [endoplasmic reticulum membrane] | several | - | A0A3F2XYM5_DEKBR | -
r_2177: trans-2-enoyl-CoA reductase (n-C18:0CoA) | H+ + NADPH + trans-octadec-2-enoyl-CoA => stearoyl-CoA + NADP(+) | endoplasmic reticulum membrane | 1.3.1.93 | A0A3F2Y3T6_DEKBR | -
r_2310: glycerol-3-phosphate acyltransferase (18:0), ER membrane | stearoyl-CoA + glycerol 3-phosphate => CoA + 1-acyl-sn-glycerol 3-phosphate (18:0) | endoplasmic reticulum membrane | 2.3.1.15, 2.3.1.42 | A0A3F2XYC1_DEKBR or A0A3F2Y4Q2_DEKBR | -
r_2336: 1-acyl-sn-glycerol-3-phosphate acyltransferase (1-18:0, 2-16:1), ER membrane | palmitoleoyl-CoA(4-) + 1-acyl-sn-glycerol 3-phosphate (18:0) => CoA + phosphatidate (1-18:0, 2-16:1) | endoplasmic reticulum membrane | 2.3.1.23, 2.3.1.51 | A0A3F2Y3G0_DEKBR | -
r_2348: PA phosphatase (1-18:0, 2-16:1), ER membrane | H2O + phosphatidate (1-18:0, 2-16:1) => phosphate + diglyceride (1-18:0, 2-16:1) | endoplasmic reticulum membrane | 3.1.3.4 | A0A3F2Y8J8_DEKBR | -
r_2514: DAG kinase (1-18:0, 2-16:1), ER membrane | diglyceride (1-18:0, 2-16:1) + CTP => H+ + phosphatidate (1-18:0, 2-16:1) + CDP | endoplasmic reticulum membrane | 2.7.1.174 | A0A3F2Y3Q0_DEKBR | -
r_2522: ethanolaminephosphotransferase (1-18:0, 2-16:1), ER membrane | diglyceride (1-18:0, 2-16:1) + CDP-ethanolamine => H+ + CMP + phosphatidylethanolamine (1-18:0, 2-16:1) | endoplasmic reticulum membrane | 2.7.8.1, 2.7.8.2 | A0A3F2Y2V4_DEKBR | -
r_2490No1: PE methyltransferase (1-18:0, 2-16:1), ER membrane (No1) | S-adenosyl-L-methionine [endoplasmic reticulum membrane] + phosphatidylethanolamine (1-18:0, 2-16:1) [endoplasmic reticulum membrane] + 1.3623e-06 prot_A0A3F2Y760 [cytoplasm] => H+ [endoplasmic reticulum membrane] + S-adenosyl-L-homocysteine [endoplasmic reticulum membrane] + phosphatidyl-N-methylethanolamine (1-18:0, 2-16:1) [endoplasmic reticulum membrane] | several | - | A0A3F2Y760_DEKBR | -
r_2498No1: phosphatidyl-N-methylethanolamine methyltransferase (1-18:0, 2-16:1), ER membrane (No1) | S-adenosyl-L-methionine [endoplasmic reticulum membrane] + phosphatidyl-N-methylethanolamine (1-18:0, 2-16:1) [endoplasmic reticulum membrane] + 1.3623e-06 prot_A0A3F2Y760 [cytoplasm] => H+ [endoplasmic reticulum membrane] + S-adenosyl-L-homocysteine [endoplasmic reticulum membrane] + phosphatidyl-N,N-dimethylethanolamine (1-18:0, 2-16:1) [endoplasmic reticulum membrane] | several | - | A0A3F2Y760_DEKBR | -
r_2506No1: phosphatidyl-N,N-dimethylethanolamine methyltransferase (1-18:0, 2-16:1), ER membrane (No1) | S-adenosyl-L-methionine [endoplasmic reticulum membrane] + phosphatidyl-N,N-dimethylethanolamine (1-18:0, 2-16:1) [endoplasmic reticulum membrane] + 1.3623e-06 prot_A0A3F2Y760 [cytoplasm] => H+ [endoplasmic reticulum membrane] + S-adenosyl-L-homocysteine [endoplasmic reticulum membrane] + phosphatidylcholine (1-18:0, 2-16:1) [endoplasmic reticulum membrane] | several | - | A0A3F2Y760_DEKBR | -
r_2530: cholinephosphotransferase (1-18:0, 2-16:1), ER membrane | diglyceride (1-18:0, 2-16:1) + CDP-choline => H+ + CMP + phosphatidylcholine (1-18:0, 2-16:1) | endoplasmic reticulum membrane | 2.7.8.1, 2.7.8.2 | A0A3F2Y2V4_DEKBR | -
arm_r_2337: 1-acyl-sn-glycerol-3-phosphate acyltransferase (1-18:0, 2-18:1), ER membrane (arm) | oleoyl-CoA + 1-acyl-sn-glycerol 3-phosphate (18:0) => pmet_r_2337 | endoplasmic reticulum membrane | - | A0A3F2Y2U2_DEKBR or A0A3F2Y3G0_DEKBR | -
r_2337No1: 1-acyl-sn-glycerol-3-phosphate acyltransferase (1-18:0, 2-18:1), ER membrane (No1) | 0.0037037 prot_A0A3F2Y2U2 [cytoplasm] + pmet_r_2337 [endoplasmic reticulum membrane] => CoA [endoplasmic reticulum membrane] + phosphatidate (1-18:0, 2-18:1) [endoplasmic reticulum membrane] | several | - | A0A3F2Y2U2_DEKBR | -
r_2349: PA phosphatase (1-18:0, 2-18:1), ER membrane | H2O + phosphatidate (1-18:0, 2-18:1) => phosphate + diglyceride (1-18:0, 2-18:1) | endoplasmic reticulum membrane | 3.1.3.4 | A0A3F2Y8J8_DEKBR | -
r_2518: DAG kinase (1-18:0, 2-18:1), ER membrane | diglyceride (1-18:0, 2-18:1) + CTP => H+ + phosphatidate (1-18:0, 2-18:1) + CDP | endoplasmic reticulum membrane | 2.7.1.174 | A0A3F2Y3Q0_DEKBR | -
r_2526: ethanolaminephosphotransferase (1-18:0, 2-18:1), ER membrane | diglyceride (1-18:0, 2-18:1) + CDP-ethanolamine => H+ + CMP + phosphatidylethanolamine (1-18:0, 2-18:1) | endoplasmic reticulum membrane | 2.7.8.1, 2.7.8.2 | A0A3F2Y2V4_DEKBR | -
r_2494No1: PE methyltransferase (1-18:0, 2-18:1), ER membrane (No1) | S-adenosyl-L-methionine [endoplasmic reticulum membrane] + phosphatidylethanolamine (1-18:0, 2-18:1) [endoplasmic reticulum membrane] + 1.3623e-06 prot_A0A3F2Y760 [cytoplasm] => H+ [endoplasmic reticulum membrane] + S-adenosyl-L-homocysteine [endoplasmic reticulum membrane] + phosphatidyl-N-methylethanolamine (1-18:0, 2-18:1) [endoplasmic reticulum membrane] | several | - | A0A3F2Y760_DEKBR | -
r_2502No1: phosphatidyl-N-methylethanolamine methyltransferase (1-18:0, 2-18:1), ER membrane (No1) | S-adenosyl-L-methionine [endoplasmic reticulum membrane] + phosphatidyl-N-methylethanolamine (1-18:0, 2-18:1) [endoplasmic reticulum membrane] + 1.3623e-06 prot_A0A3F2Y760 [cytoplasm] => H+ [endoplasmic reticulum membrane] + S-adenosyl-L-homocysteine [endoplasmic reticulum membrane] + phosphatidyl-N,N-dimethylethanolamine (1-18:0, 2-18:1) [endoplasmic reticulum membrane] | several | - | A0A3F2Y760_DEKBR | -
r_2510No1: phosphatidyl-N,N-dimethylethanolamine methyltransferase (1-18:0, 2-18:1), ER membrane (No1) | S-adenosyl-L-methionine [endoplasmic reticulum membrane] + phosphatidyl-N,N-dimethylethanolamine (1-18:0, 2-18:1) [endoplasmic reticulum membrane] + 1.3623e-06 prot_A0A3F2Y760 [cytoplasm] => H+ [endoplasmic reticulum membrane] + S-adenosyl-L-homocysteine [endoplasmic reticulum membrane] + phosphatidylcholine (1-18:0, 2-18:1) [endoplasmic reticulum membrane] | several | - | A0A3F2Y760_DEKBR | -
r_2534: cholinephosphotransferase (1-18:0, 2-18:1), ER membrane | diglyceride (1-18:0, 2-18:1) + CDP-choline => H+ + CMP + phosphatidylcholine (1-18:0, 2-18:1) | endoplasmic reticulum membrane | 2.7.8.1, 2.7.8.2 | A0A3F2Y2V4_DEKBR | -
r_2337No2: 1-acyl-sn-glycerol-3-phosphate acyltransferase (1-18:0, 2-18:1), ER membrane (No2) | 0.0037037 prot_A0A3F2Y3G0 [cytoplasm] + pmet_r_2337 [endoplasmic reticulum membrane] => CoA [endoplasmic reticulum membrane] + phosphatidate (1-18:0, 2-18:1) [endoplasmic reticulum membrane] | several | - | A0A3F2Y3G0_DEKBR | -
r_2314: dihydroxyacetone phosphate acyltransferase (18:0), ER membrane | stearoyl-CoA + dihydroxyacetone phosphate => CoA + acylglycerone phosphate (18:0) | endoplasmic reticulum membrane | 2.3.1.15, 2.3.1.42 | A0A3F2XYC1_DEKBR or A0A3F2Y4Q2_DEKBR | -
arm_r_2157: elongase II or III (3-oxoicosanoyl-CoA) (arm) | malonyl-CoA + H+ + stearoyl-CoA => pmet_r_2157 | endoplasmic reticulum membrane | - | A0A3F2XYM5_DEKBR or A0A3F2XZ99_DEKBR | -
r_2157No1: elongase II or III (3-oxoicosanoyl-CoA) (No1) | 2.7778e-06 prot_A0A3F2XYM5 [cytoplasm] + pmet_r_2157 [endoplasmic reticulum membrane] => CO2 [endoplasmic reticulum membrane] + CoA [endoplasmic reticulum membrane] + 3-oxoicosanoyl-CoA [endoplasmic reticulum membrane] | several | - | A0A3F2XYM5_DEKBR | -
r_2157No2: elongase II or III (3-oxoicosanoyl-CoA) (No2) | pmet_r_2157 [endoplasmic reticulum membrane] + 2.7778e-06 prot_A0A3F2XZ99 [cytoplasm] => CO2 [endoplasmic reticulum membrane] + CoA [endoplasmic reticulum membrane] + 3-oxoicosanoyl-CoA [endoplasmic reticulum membrane] | several | - | A0A3F2XZ99_DEKBR | -
r_2178: trans-2-enoyl-CoA reductase (n-C20:0CoA) | H+ + NADPH + trans-icos-2-enoyl-CoA => icosanoyl-CoA + NADP(+) | endoplasmic reticulum membrane | 1.3.1.93 | A0A3F2Y3T6_DEKBR | -
arm_r_2158: elongase II or III (3-oxodocosanoyl-CoA) (arm) | malonyl-CoA + H+ + icosanoyl-CoA => pmet_r_2158 | endoplasmic reticulum membrane | - | A0A3F2XYM5_DEKBR or A0A3F2XZ99_DEKBR | -
r_2158No1: elongase II or III (3-oxodocosanoyl-CoA) (No1) | 2.7778e-06 prot_A0A3F2XYM5 [cytoplasm] + pmet_r_2158 [endoplasmic reticulum membrane] => CO2 [endoplasmic reticulum membrane] + CoA [endoplasmic reticulum membrane] + 3-oxodocosanoyl-CoA [endoplasmic reticulum membrane] | several | - | A0A3F2XYM5_DEKBR | -
r_2158No2: elongase II or III (3-oxodocosanoyl-CoA) (No2) | 2.7778e-06 prot_A0A3F2XZ99 [cytoplasm] + pmet_r_2158 [endoplasmic reticulum membrane] => CO2 [endoplasmic reticulum membrane] + CoA [endoplasmic reticulum membrane] + 3-oxodocosanoyl-CoA [endoplasmic reticulum membrane] | several | - | A0A3F2XZ99_DEKBR | -
r_2179: trans-2-enoyl-CoA reductase (n-C22:0CoA) | H+ + NADPH + trans-docos-2-enoyl-CoA => docosanoyl-CoA + NADP(+) | endoplasmic reticulum membrane | 1.3.1.93 | A0A3F2Y3T6_DEKBR | -
arm_r_2159: elongase II or III (3-oxotetracosanoyl-CoA) (arm) | malonyl-CoA + H+ + docosanoyl-CoA => pmet_r_2159 | endoplasmic reticulum membrane | - | A0A3F2XYM5_DEKBR or A0A3F2XZ99_DEKBR | -
r_2159No1: elongase II or III (3-oxotetracosanoyl-CoA) (No1) | 2.7778e-06 prot_A0A3F2XYM5 [cytoplasm] + pmet_r_2159 [endoplasmic reticulum membrane] => CO2 [endoplasmic reticulum membrane] + CoA [endoplasmic reticulum membrane] + 3-oxotetracosanoyl-CoA [endoplasmic reticulum membrane] | several | - | A0A3F2XYM5_DEKBR | -
r_2159No2: elongase II or III (3-oxotetracosanoyl-CoA) (No2) | 2.7778e-06 prot_A0A3F2XZ99 [cytoplasm] + pmet_r_2159 [endoplasmic reticulum membrane] => CO2 [endoplasmic reticulum membrane] + CoA [endoplasmic reticulum membrane] + 3-oxotetracosanoyl-CoA [endoplasmic reticulum membrane] | several | - | A0A3F2XZ99_DEKBR | -
r_2180: trans-2-enoyl-CoA reductase (n-C24:0CoA) | H+ + NADPH + trans-tetracos-2-enoyl-CoA => tetracosanoyl-CoA + NADP(+) | endoplasmic reticulum membrane | 1.3.1.93 | A0A3F2Y3T6_DEKBR | -
r_2160No1: elongase III (3-oxohexacosanoyl-CoA) (No1) | malonyl-CoA [endoplasmic reticulum membrane] + H+ [endoplasmic reticulum membrane] + tetracosanoyl-CoA [endoplasmic reticulum membrane] + 2.7778e-06 prot_A0A3F2XZ99 [cytoplasm] => CO2 [endoplasmic reticulum membrane] + CoA [endoplasmic reticulum membrane] + 3-oxohexacosanoyl-CoA [endoplasmic reticulum membrane] | several | - | A0A3F2XZ99_DEKBR | -
r_2181: trans-2-enoyl-CoA reductase (n-C26:0CoA) | H+ + NADPH + trans-hexacos-2-enoyl-CoA => NADP(+) + hexacosanoyl-CoA | endoplasmic reticulum membrane | 1.3.1.93 | A0A3F2Y3T6_DEKBR | -
r_0281No1: cis-prenyltransferase step 01 (No1) | farnesyl diphosphate [lipid particle] + isopentenyl diphosphate [lipid particle] + 3.5251e-07 prot_A0A3F2XXY7 [cytoplasm] => diphosphate [lipid particle] + geranylgeranyl diphosphate [lipid particle] | several | - | A0A3F2XXY7_DEKBR | -
r_0282No1: cis-prenyltransferase step 02 (No1) | geranylgeranyl diphosphate [lipid particle] + isopentenyl diphosphate [lipid particle] + 3.5251e-07 prot_A0A3F2XXY7 [cytoplasm] => diphosphate [lipid particle] + pentaprenyl diphosphate [lipid particle] | several | - | A0A3F2XXY7_DEKBR | -
r_0283No1: cis-prenyltransferase step 03 (No1) | isopentenyl diphosphate [lipid particle] + pentaprenyl diphosphate [lipid particle] + 3.5251e-07 prot_A0A3F2XXY7 [cytoplasm] => diphosphate [lipid particle] + hexaprenyl diphosphate [lipid particle] | several | - | A0A3F2XXY7_DEKBR | -
r_0284No1: cis-prenyltransferase step 04 (No1) | hexaprenyl diphosphate [lipid particle] + isopentenyl diphosphate [lipid particle] + 3.5251e-07 prot_A0A3F2XXY7 [cytoplasm] => diphosphate [lipid particle] + heptaprenyl diphosphate [lipid particle] | several | - | A0A3F2XXY7_DEKBR | -
r_0285No1: cis-prenyltransferase step 05 (No1) | heptaprenyl diphosphate [lipid particle] + isopentenyl diphosphate [lipid particle] + 3.5251e-07 prot_A0A3F2XXY7 [cytoplasm] => diphosphate [lipid particle] + octaprenyl diphosphate [lipid particle] | several | - | A0A3F2XXY7_DEKBR | -
r_0286No1: cis-prenyltransferase step 06 (No1) | isopentenyl diphosphate [lipid particle] + octaprenyl diphosphate [lipid particle] + 3.5251e-07 prot_A0A3F2XXY7 [cytoplasm] => diphosphate [lipid particle] + nonaprenyl diphosphate [lipid particle] | several | - | A0A3F2XXY7_DEKBR | -
r_0287No1: cis-prenyltransferase step 07 (No1) | isopentenyl diphosphate [lipid particle] + nonaprenyl diphosphate [lipid particle] + 3.5251e-07 prot_A0A3F2XXY7 [cytoplasm] => decaprenyl diphosphate [lipid particle] + diphosphate [lipid particle] | several | - | A0A3F2XXY7_DEKBR | -
r_0288No1: cis-prenyltransferase step 08 (No1) | decaprenyl diphosphate [lipid particle] + isopentenyl diphosphate [lipid particle] + 3.5251e-07 prot_A0A3F2XXY7 [cytoplasm] => diphosphate [lipid particle] + undecaprenyl diphosphate [lipid particle] | several | - | A0A3F2XXY7_DEKBR | -
r_0289No1: cis-prenyltransferase step 09 (No1) | isopentenyl diphosphate [lipid particle] + undecaprenyl diphosphate [lipid particle] + 3.5251e-07 prot_A0A3F2XXY7 [cytoplasm] => diphosphate [lipid particle] + dodecaprenyl diphosphate [lipid particle] | several | - | A0A3F2XXY7_DEKBR | -
r_0290No1: cis-prenyltransferase step 10 (No1) | dodecaprenyl diphosphate [lipid particle] + isopentenyl diphosphate [lipid particle] + 3.5251e-07 prot_A0A3F2XXY7 [cytoplasm] => diphosphate [lipid particle] + tridecaprenyl diphosphate [lipid particle] | several | - | A0A3F2XXY7_DEKBR | -
r_0291No1: cis-prenyltransferase step 11 (No1) | isopentenyl diphosphate [lipid particle] + tridecaprenyl diphosphate [lipid particle] + 3.5251e-07 prot_A0A3F2XXY7 [cytoplasm] => diphosphate [lipid particle] + tetradecaprenyl diphosphate [lipid particle] | several | - | A0A3F2XXY7_DEKBR | -
r_0292No1: cis-prenyltransferase step 12 (No1) | isopentenyl diphosphate [lipid particle] + tetradecaprenyl diphosphate [lipid particle] + 3.5251e-07 prot_A0A3F2XXY7 [cytoplasm] => diphosphate [lipid particle] + pentadecaprenyl diphosphate [lipid particle] | several | - | A0A3F2XXY7_DEKBR | -
r_0293No1: cis-prenyltransferase step 13 (No1) | isopentenyl diphosphate [lipid particle] + pentadecaprenyl diphosphate [lipid particle] + 3.5251e-07 prot_A0A3F2XXY7 [cytoplasm] => diphosphate [lipid particle] + hexadecaprenyl diphosphate [lipid particle] | several | - | A0A3F2XXY7_DEKBR | -
r_0294No1: cis-prenyltransferase step 14 (No1) | hexadecaprenyl diphosphate [lipid particle] + isopentenyl diphosphate [lipid particle] + 3.5251e-07 prot_A0A3F2XXY7 [cytoplasm] => diphosphate [lipid particle] + heptadecaprenyl diphosphate [lipid particle] | several | - | A0A3F2XXY7_DEKBR | -
r_0295No1: cis-prenyltransferase step 15 (No1) | heptadecaprenyl diphosphate [lipid particle] + isopentenyl diphosphate [lipid particle] + 3.5251e-07 prot_A0A3F2XXY7 [cytoplasm] => diphosphate [lipid particle] + octadecaprenyl diphosphate [lipid particle] | several | - | A0A3F2XXY7_DEKBR | -
r_0296No1: cis-prenyltransferase step 16 (No1) | isopentenyl diphosphate [lipid particle] + octadecaprenyl diphosphate [lipid particle] + 3.5251e-07 prot_A0A3F2XXY7 [cytoplasm] => diphosphate [lipid particle] + nonadecaprenyl diphosphate [lipid particle] | several | - | A0A3F2XXY7_DEKBR | -
r_0297No1: cis-prenyltransferase step 17 (No1) | isopentenyl diphosphate [lipid particle] + nonadecaprenyl diphosphate [lipid particle] + 3.5251e-07 prot_A0A3F2XXY7 [cytoplasm] => diphosphate [lipid particle] + icosaprenyl diphosphate [lipid particle] | several | - | A0A3F2XXY7_DEKBR | -
r_0298No1: cis-prenyltransferase step 18 (No1) | icosaprenyl diphosphate [lipid particle] + isopentenyl diphosphate [lipid particle] + 3.5251e-07 prot_A0A3F2XXY7 [cytoplasm] => diphosphate [lipid particle] + henicosaprenyl diphosphate [lipid particle] | several | - | A0A3F2XXY7_DEKBR | -
r_0299No1: cis-prenyltransferase step 19 (No1) | henicosaprenyl diphosphate [lipid particle] + isopentenyl diphosphate [lipid particle] + 3.5251e-07 prot_A0A3F2XXY7 [cytoplasm] => diphosphate [lipid particle] + docosaprenyl diphosphate [lipid particle] | several | - | A0A3F2XXY7_DEKBR | -
r_0295_REVNo1: cis-prenyltransferase step 15 (reversible) (No1) | diphosphate [lipid particle] + octadecaprenyl diphosphate [lipid particle] + 1.9841e-08 prot_A0A3F2XXY7 [cytoplasm] => heptadecaprenyl diphosphate [lipid particle] + isopentenyl diphosphate [lipid particle] | several | - | A0A3F2XXY7_DEKBR | -
r_0294_REVNo1: cis-prenyltransferase step 14 (reversible) (No1) | diphosphate [lipid particle] + heptadecaprenyl diphosphate [lipid particle] + 1.9841e-08 prot_A0A3F2XXY7 [cytoplasm] => hexadecaprenyl diphosphate [lipid particle] + isopentenyl diphosphate [lipid particle] | several | - | A0A3F2XXY7_DEKBR | -
arm_r_0303: citrate to cis-aconitate(3-), cytoplasmic (arm) | citrate => pmet_r_0303 | cytoplasm | - | A0A3F2Y5B3_DEKBR or A0A3F2XZP1_DEKBR | -
r_0303No1: citrate to cis-aconitate(3-), cytoplasmic (No1) | 5.2411e-05 prot_A0A3F2Y5B3 + pmet_r_0303 => cis-aconitate + H2O | cytoplasm | - | A0A3F2Y5B3_DEKBR | -
arm_r_2305: cis-aconitate(3-) to isocitrate (arm) | cis-aconitate + H2O => pmet_r_2305 | cytoplasm | - | A0A3F2Y5B3_DEKBR or A0A3F2XZP1_DEKBR | -
r_2305No1: cis-aconitate(3-) to isocitrate (No1) | 5.3419e-05 prot_A0A3F2Y5B3 + pmet_r_2305 => isocitrate | cytoplasm | - | A0A3F2Y5B3_DEKBR | -
arm_r_2305_REV: cis-aconitate(3-) to isocitrate (reversible) (arm) | isocitrate => pmet_r_2305_REV | cytoplasm | - | A0A3F2Y5B3_DEKBR or A0A3F2XZP1_DEKBR | -
r_2305_REVNo1: cis-aconitate(3-) to isocitrate (reversible) (No1) | 0.00025253 prot_A0A3F2Y5B3 + pmet_r_2305_REV => cis-aconitate + H2O | cytoplasm | - | A0A3F2Y5B3_DEKBR | -
arm_r_0303_REV: citrate to cis-aconitate(3-), cytoplasmic (reversible) (arm) | cis-aconitate + H2O => pmet_r_0303_REV | cytoplasm | - | A0A3F2Y5B3_DEKBR or A0A3F2XZP1_DEKBR | -
r_0303_REVNo1: citrate to cis-aconitate(3-), cytoplasmic (reversible) (No1) | 5.3419e-05 prot_A0A3F2Y5B3 + pmet_r_0303_REV => citrate | cytoplasm | - | A0A3F2Y5B3_DEKBR | -
r_0303_REVNo2: citrate to cis-aconitate(3-), cytoplasmic (reversible) (No2) | 5.3419e-05 prot_A0A3F2XZP1 + pmet_r_0303_REV => citrate | cytoplasm | - | A0A3F2XZP1_DEKBR | -
r_2305_REVNo2: cis-aconitate(3-) to isocitrate (reversible) (No2) | 0.00025253 prot_A0A3F2XZP1 + pmet_r_2305_REV => cis-aconitate + H2O | cytoplasm | - | A0A3F2XZP1_DEKBR | -
r_2305No2: cis-aconitate(3-) to isocitrate (No2) | 5.3419e-05 prot_A0A3F2XZP1 + pmet_r_2305 => isocitrate | cytoplasm | - | A0A3F2XZP1_DEKBR | -
r_0303No2: citrate to cis-aconitate(3-), cytoplasmic (No2) | 5.2411e-05 prot_A0A3F2XZP1 + pmet_r_0303 => cis-aconitate + H2O | cytoplasm | - | A0A3F2XZP1_DEKBR | -
r_0490No1: glycerol-3-phosphate dehydrogenase (fad) (No1) | FAD [mitochondrion] + glycerol 3-phosphate [mitochondrion] + 8.3417e-06 prot_A0A3F2Y9X1 [cytoplasm] => dihydroxyacetone phosphate [mitochondrion] + FADH2 [mitochondrion] | several | - | A0A3F2Y9X1_DEKBR | -
r_0492No1: glycerol-3-phosphate dehydrogenase (NAD) (No1) | dihydroxyacetone phosphate [mitochondrion] + H+ [mitochondrion] + NADH [mitochondrion] + 7.1225e-07 prot_A0A3F2Y141 [cytoplasm] => glycerol 3-phosphate [mitochondrion] + NAD [mitochondrion] | several | - | A0A3F2Y141_DEKBR | -
r_0668No1: itaconate-CoA ligase (ADP-forming) (No1) | ATP [mitochondrion] + CoA [mitochondrion] + itaconate [mitochondrion] + 4.7241e-06 prot_A0A3F2Y5A0 [cytoplasm] + 4.7241e-06 prot_A0A3F2Y948 [cytoplasm] => ADP [mitochondrion] + itaconyl-CoA [mitochondrion] + phosphate [mitochondrion] | several | - | A0A3F2Y948_DEKBR and A0A3F2Y5A0_DEKBR | -
r_0668_REVNo1: itaconate-CoA ligase (ADP-forming) (reversible) (No1) | ADP [mitochondrion] + itaconyl-CoA [mitochondrion] + phosphate [mitochondrion] + 1.2626e-05 prot_A0A3F2Y5A0 [cytoplasm] + 1.2626e-05 prot_A0A3F2Y948 [cytoplasm] => ATP [mitochondrion] + CoA [mitochondrion] + itaconate [mitochondrion] | several | - | A0A3F2Y948_DEKBR and A0A3F2Y5A0_DEKBR | -
r_0802No1: nucleoside diphosphate kinase (No1) | ATP + dIDP + 1.3323e-07 prot_A0A3F2Y6K5 => ADP + dITP | cytoplasm | - | A0A3F2Y6K5_DEKBR | -
r_0802_REVNo1: nucleoside diphosphate kinase (reversible) (No1) | ADP + dITP + 1.3323e-07 prot_A0A3F2Y6K5 => ATP + dIDP | cytoplasm | - | A0A3F2Y6K5_DEKBR | -
r_0803No1: nucleoside diphosphate kinase (No1) | ATP + dUDP + 1.3323e-07 prot_A0A3F2Y6K5 => ADP + dUTP | cytoplasm | - | A0A3F2Y6K5_DEKBR | -
r_0803_REVNo1: nucleoside diphosphate kinase (reversible) (No1) | ADP + dUTP + 1.3323e-07 prot_A0A3F2Y6K5 => ATP + dUDP | cytoplasm | - | A0A3F2Y6K5_DEKBR | -
r_0950No1: guanosine phosphorylase (No1) | guanosine [mitochondrion] + phosphate [mitochondrion] + 3.171e-07 prot_A0A3F2XZW0 [cytoplasm] => alpha-D-ribose 1-phosphate(2-) [mitochondrion] + guanine [mitochondrion] | several | - | A0A3F2XZW0_DEKBR | -
r_0950_REVNo1: guanosine phosphorylase (reversible) (No1) | alpha-D-ribose 1-phosphate(2-) [mitochondrion] + guanine [mitochondrion] + 1.7581e-06 prot_A0A3F2XZW0 [cytoplasm] => guanosine [mitochondrion] + phosphate [mitochondrion] | several | - | A0A3F2XZW0_DEKBR | -
r_2168No1: B-hydroxyacyl-CoA dehydratase (trans-tetradec-2-enoyl-CoA) (No1) | (S)-3-hydroxytetradecanoyl-CoA [endoplasmic reticulum membrane] + 6.3131e-11 prot_A0A3F2XYD2 [cytoplasm] => H2O [endoplasmic reticulum membrane] + trans-tetradec-2-enoyl-CoA [endoplasmic reticulum membrane] | several | - | A0A3F2XYD2_DEKBR | -
r_2168_REVNo1: B-hydroxyacyl-CoA dehydratase (trans-tetradec-2-enoyl-CoA) (reversible) (No1) | H2O [endoplasmic reticulum membrane] + trans-tetradec-2-enoyl-CoA [endoplasmic reticulum membrane] + 6.3131e-11 prot_A0A3F2XYD2 [cytoplasm] => (S)-3-hydroxytetradecanoyl-CoA [endoplasmic reticulum membrane] | several | - | A0A3F2XYD2_DEKBR | -
r_2169No1: B-hydroxyacyl-CoA dehydratase (trans-hexadec-2-enoyl-CoA) (No1) | (S)-3-hydroxypalmitoyl-CoA [endoplasmic reticulum membrane] + 6.3131e-11 prot_A0A3F2XYD2 [cytoplasm] => H2O [endoplasmic reticulum membrane] + trans-hexadec-2-enoyl-CoA [endoplasmic reticulum membrane] | several | - | A0A3F2XYD2_DEKBR | -
r_2169_REVNo1: B-hydroxyacyl-CoA dehydratase (trans-hexadec-2-enoyl-CoA) (reversible) (No1) | H2O [endoplasmic reticulum membrane] + trans-hexadec-2-enoyl-CoA [endoplasmic reticulum membrane] + 6.3131e-11 prot_A0A3F2XYD2 [cytoplasm] => (S)-3-hydroxypalmitoyl-CoA [endoplasmic reticulum membrane] | several | - | A0A3F2XYD2_DEKBR | -
r_2170No1: B-hydroxyacyl-CoA dehydratase (trans-octadec-2-enoyl-CoA) (No1) | 3-hydroxyoctadecanoyl-CoA [endoplasmic reticulum membrane] + 6.3131e-11 prot_A0A3F2XYD2 [cytoplasm] => H2O [endoplasmic reticulum membrane] + trans-octadec-2-enoyl-CoA [endoplasmic reticulum membrane] | several | - | A0A3F2XYD2_DEKBR | -
r_2170_REVNo1: B-hydroxyacyl-CoA dehydratase (trans-octadec-2-enoyl-CoA) (reversible) (No1) | H2O [endoplasmic reticulum membrane] + trans-octadec-2-enoyl-CoA [endoplasmic reticulum membrane] + 6.3131e-11 prot_A0A3F2XYD2 [cytoplasm] => 3-hydroxyoctadecanoyl-CoA [endoplasmic reticulum membrane] | several | - | A0A3F2XYD2_DEKBR | -
r_2171No1: B-hydroxyacyl-CoA dehydratase (trans-icos-2-enoyl-CoA) (No1) | 3-hydroxyicosanoyl-CoA [endoplasmic reticulum membrane] + 6.3131e-11 prot_A0A3F2XYD2 [cytoplasm] => H2O [endoplasmic reticulum membrane] + trans-icos-2-enoyl-CoA [endoplasmic reticulum membrane] | several | - | A0A3F2XYD2_DEKBR | -
r_2171_REVNo1: B-hydroxyacyl-CoA dehydratase (trans-icos-2-enoyl-CoA) (reversible) (No1) | H2O [endoplasmic reticulum membrane] + trans-icos-2-enoyl-CoA [endoplasmic reticulum membrane] + 6.3131e-11 prot_A0A3F2XYD2 [cytoplasm] => 3-hydroxyicosanoyl-CoA [endoplasmic reticulum membrane] | several | - | A0A3F2XYD2_DEKBR | -
r_2172No1: B-hydroxyacyl-CoA dehydratase (trans-docos-2-enoyl-CoA) (No1) | 3-hydroxydocosanoyl-CoA [endoplasmic reticulum membrane] + 6.3131e-11 prot_A0A3F2XYD2 [cytoplasm] => H2O [endoplasmic reticulum membrane] + trans-docos-2-enoyl-CoA [endoplasmic reticulum membrane] | several | - | A0A3F2XYD2_DEKBR | -
r_2172_REVNo1: B-hydroxyacyl-CoA dehydratase (trans-docos-2-enoyl-CoA) (reversible) (No1) | H2O [endoplasmic reticulum membrane] + trans-docos-2-enoyl-CoA [endoplasmic reticulum membrane] + 6.3131e-11 prot_A0A3F2XYD2 [cytoplasm] => 3-hydroxydocosanoyl-CoA [endoplasmic reticulum membrane] | several | - | A0A3F2XYD2_DEKBR | -
r_2173No1: B-hydroxyacyl-CoA dehydratase (trans-tetracos-2-enoyl-CoA) (No1) | 3-hydroxytetracosanoyl-CoA [endoplasmic reticulum membrane] + 6.3131e-11 prot_A0A3F2XYD2 [cytoplasm] => H2O [endoplasmic reticulum membrane] + trans-tetracos-2-enoyl-CoA [endoplasmic reticulum membrane] | several | - | A0A3F2XYD2_DEKBR | -
r_2173_REVNo1: B-hydroxyacyl-CoA dehydratase (trans-tetracos-2-enoyl-CoA) (reversible) (No1) | H2O [endoplasmic reticulum membrane] + trans-tetracos-2-enoyl-CoA [endoplasmic reticulum membrane] + 6.3131e-11 prot_A0A3F2XYD2 [cytoplasm] => 3-hydroxytetracosanoyl-CoA [endoplasmic reticulum membrane] | several | - | A0A3F2XYD2_DEKBR | -
r_2174No1: B-hydroxyacyl-CoA dehydratase (trans-hexacos-2-enoyl-CoA) (No1) | (S)-3-hydroxyhexacosanoyl-CoA [endoplasmic reticulum membrane] + 6.3131e-11 prot_A0A3F2XYD2 [cytoplasm] => H2O [endoplasmic reticulum membrane] + trans-hexacos-2-enoyl-CoA [endoplasmic reticulum membrane] | several | - | A0A3F2XYD2_DEKBR | -
r_2174_REVNo1: B-hydroxyacyl-CoA dehydratase (trans-hexacos-2-enoyl-CoA) (reversible) (No1) | H2O [endoplasmic reticulum membrane] + trans-hexacos-2-enoyl-CoA [endoplasmic reticulum membrane] + 6.3131e-11 prot_A0A3F2XYD2 [cytoplasm] => (S)-3-hydroxyhexacosanoyl-CoA [endoplasmic reticulum membrane] | several | - | A0A3F2XYD2_DEKBR | -